A KEGG organism pathway
Organism: Cinclus cinclus (white-throated dipper) (Eukaryotes > Animals > Birds > Passeriformes)
Derived from the reference map by orthology, which does not show that the pathway is active here.
Only part of this genome's gene assignments is listed here.

Reactions
- L-Cysteine => 3-Sulfino-L-alanine. L-Cysteine + Oxygen <=> 3-Sulfino-L-alanine (R00893, EC 1.13.11.20). Catalysed by cysteine dioxygenase: CDO1 (134056552).
- L-Cysteate => Taurine. L-Cysteate <=> Taurine + CO2 (R01682, EC 4.1.1.15, 4.1.1.29). Catalysed by glutamate decarboxylase: GAD2 (134044803), GAD1 (134047142); sulfinoalanine decarboxylase / aspartate 1-decarboxylase: GADL1 (134046208), CSAD (134054993).
- Taurine => 5-L-Glutamyl-taurine. (5-L-Glutamyl)-peptide + Taurine <=> Peptide + 5-L-Glutamyl-taurine (R01687, EC 2.3.2.2). Catalysed by gamma-glutamyltranspeptidase / glutathione hydrolase: GGT7 (134051367); gamma-glutamyltranspeptidase / glutathione hydrolase / leukotriene-C4 hydrolase: GGT1 (134050948), GGT5 (134050976).
- Taurine => Taurocholate. Choloyl-CoA + Taurine <=> CoA + Taurocholate (R03720, EC 2.3.1.65). Catalysed by bile acid-CoA:amino acid N-acyltransferase: 134045024.
- 3-Sulfino-L-alanine => Hypotaurine. 3-Sulfino-L-alanine <=> Hypotaurine + CO2 (R02466, EC 4.1.1.15, 4.1.1.29). Catalysed by glutamate decarboxylase: GAD2, GAD1; sulfinoalanine decarboxylase / aspartate 1-decarboxylase: GADL1, CSAD.
- Hypotaurine => Taurine. Hypotaurine + NADPH + H+ + Oxygen <=> Taurine + NADP+ + H2O (R12959, EC 1.8.1.-). Catalysed by dimethylaniline monooxygenase (N-oxide forming) / hypotaurine monooxygenase: 134046501, FMO1 (134046571), 134046888, 134047038.
- Cysteamine => Hypotaurine. Cysteamine + Oxygen <=> Hypotaurine (R02467, EC 1.13.11.19). Catalysed by cysteamine dioxygenase: ADO (134046225).

Name of this pathway: Taurine and hypotaurine metabolism - Cinclus cinclus (white-throated dipper)
KEGG pathway ccic00430
Class: Metabolism > Metabolism of other amino acids
